A KEGG organism pathway
Organism: Chenopodium quinoa (quinoa) (Eukaryotes > Plants > Eudicots > Goosefoot family)
The steps and any description are KEGG's general ones. This genome's genes are matched to them by orthology.
Only part of this genome's gene assignments is listed here.

[Genes]
110682085: nucleobase-ascorbate transporter 11-like [K14611]
110695253: nucleobase-ascorbate transporter 11-like [K14611]
110710685: LIMR family protein At3g08930 [K14617]

Name of this pathway: Vitamin digestion and absorption - Chenopodium quinoa (quinoa)
KEGG pathway cqi04977
Class: Organismal Systems > Digestive system
